Clusters of the STRING functional association network
Organism: Aegilops tauschii

Uncharacterized: A0A452YRI9 (Uncharacterized protein); A0A453DA01 (Uncharacterized protein); A0A453FVA0 (Uncharacterized protein); A0A453FVJ1 (Uncharacterized protein); A0A453FVL1 (Uncharacterized protein)
Mixed, incl. Vacuolar import/degradation Vid27, and UAA transporter family: A0A453D827 (Uncharacterized protein); A0A453GED0 (Uncharacterized protein); A0A453GEI3 (Uncharacterized protein); A0A453H281 (Uncharacterized protein); A0A453IBQ0 (TPT domain-containing protein); A0A453JGL8 (Uncharacterized protein); A0A453NIR6 (VID27 domain-containing protein); A0A453PJ29 (Uncharacterized protein); A0A453PTP9 (VID27 domain-containing protein); A0A453QGU6 (Uncharacterized protein)
Vacuolar import/degradation Vid27, and UAA transporter family: A0A453IBQ0 (TPT domain-containing protein); A0A453NIR6 (VID27 domain-containing protein); A0A453PJ29 (Uncharacterized protein); A0A453PTP9 (VID27 domain-containing protein); A0A453QGU6 (Uncharacterized protein)
FCERI mediated MAPK activation: A0A452XLK3 (DDE Tnp4 domain-containing protein); A0A452Y3G2 (Uncharacterized protein); A0A452YGR6 (DDE Tnp4 domain-containing protein); A0A452YLG7 (DDE Tnp4 domain-containing protein); A0A452YXF3 (DDE Tnp4 domain-containing protein); A0A452ZK41 (DDE Tnp4 domain-containing protein); A0A453AN17 (Uncharacterized protein); A0A453ATH5 (DDE Tnp4 domain-containing protein); A0A453BVG3 (Uncharacterized protein); A0A453CW42 (DDE Tnp4 domain-containing protein); A0A453D624 (Uncharacterized protein); A0A453D7P7 (DDE Tnp4 domain-containing protein); A0A453E0C4 (DDE Tnp4 domain-containing protein); A0A453E5W2 (Uncharacterized protein); A0A453E8X0 (DDE Tnp4 domain-containing protein); A0A453EFZ1 (Uncharacterized protein); A0A453EMC9 (DDE Tnp4 domain-containing protein); A0A453F438 (Uncharacterized protein); A0A453F7B7 (DDE Tnp4 domain-containing protein); A0A453GBV2 (Uncharacterized protein); A0A453GMG7 (DDE Tnp4 domain-containing protein); A0A453GWB4 (DDE Tnp4 domain-containing protein); A0A453HBY0 (DDE Tnp4 domain-containing protein); A0A453HEG9 (Myb_DNA-bind_3 domain-containing protein); A0A453HIS4 (DDE Tnp4 domain-containing protein); A0A453HWD0 (DDE Tnp4 domain-containing protein); A0A453I2B8 (DDE Tnp4 domain-containing protein); A0A453J1K8 (DDE Tnp4 domain-containing protein); A0A453J351 (DDE Tnp4 domain-containing protein); A0A453J7L9 (DDE Tnp4 domain-containing protein); A0A453JC04 (DDE Tnp4 domain-containing protein); A0A453JNE2 (Uncharacterized protein); A0A453JNP2 (Uncharacterized protein); A0A453JNQ9 (Uncharacterized protein); A0A453K441 (DDE Tnp4 domain-containing protein); A0A453LH68 (Uncharacterized protein); A0A453LQX9 (DDE Tnp4 domain-containing protein); A0A453LZ26 (DDE Tnp4 domain-containing protein); A0A453M2W8 (DDE Tnp4 domain-containing protein); A0A453MWS6 (DDE Tnp4 domain-containing protein); A0A453N9E0 (Uncharacterized protein); A0A453NRD9 (DDE Tnp4 domain-containing protein); A0A453NXC3 (DDE Tnp4 domain-containing protein); A0A453NXQ4 (Uncharacterized protein); A0A453PCL5 (Uncharacterized protein); A0A453PM69 (DDE Tnp4 domain-containing protein); A0A453PY58 (DDE Tnp4 domain-containing protein); A0A453QAX5 (DDE Tnp4 domain-containing protein); A0A453QFF7 (DDE Tnp4 domain-containing protein); A0A453QVI6 (DDE Tnp4 domain-containing protein); A0A453R9K9 (DDE Tnp4 domain-containing protein); A0A453RC79 (DDE Tnp4 domain-containing protein); A0A453RGW2 (DDE Tnp4 domain-containing protein); A0A453RWT7 (Uncharacterized protein); A0A453RWU1 (Uncharacterized protein); A0A453S704 (Uncharacterized protein); A0A453T0D9 (Uncharacterized protein)
Mitochondrial electron transport, ubiquinol to cytochrome c, and Mitochondrial respiratory chain complex IV: A0A452XDY6 (Cytochrome c oxidase subunit 1); A0A452Z5F4 (Cytochrome c domain-containing protein); A0A452ZRR2 (DUF1618 domain-containing protein); A0A453B8E0 (F-box domain-containing protein); A0A453BW56 (Cytochrome b-c1 complex subunit Rieske, mitochondrial); A0A453DML6 (Cytochrome c domain-containing protein); A0A453F312 (Cytochrome c oxidase subunit 1); A0A453FFP9 (Uncharacterized protein); A0A453G7M6 (Cytochrome c domain-containing protein); A0A453GHA4 (Cytochrome c domain-containing protein); A0A453GUK2 (Uncharacterized protein); A0A453HT68 (Uncharacterized protein); A0A453IMT1 (Uncharacterized protein); A0A453KSM7 (Uncharacterized protein); A0A453LAF9 (Uncharacterized protein); A0A453M636 (Uncharacterized protein); A0A453MJ53 (F-box domain-containing protein); A0A453NWC2 (Rieske domain-containing protein); A0A453PNJ5 (DUF1618 domain-containing protein); A0A453Q0X6 (Cytochrome c domain-containing protein); A0A453QME8 (F-box domain-containing protein); A0A453QPL4 (RECA_2 domain-containing protein); A0A453RRN0 (Cytochrome c domain-containing protein)
FCERI mediated MAPK activation: A0A452XLK3 (DDE Tnp4 domain-containing protein); A0A452Y3G2 (Uncharacterized protein); A0A452YGR6 (DDE Tnp4 domain-containing protein); A0A452YLG7 (DDE Tnp4 domain-containing protein); A0A452YXF3 (DDE Tnp4 domain-containing protein); A0A452ZK41 (DDE Tnp4 domain-containing protein); A0A453AN17 (Uncharacterized protein); A0A453ATH5 (DDE Tnp4 domain-containing protein); A0A453BVG3 (Uncharacterized protein); A0A453CW42 (DDE Tnp4 domain-containing protein); A0A453D624 (Uncharacterized protein); A0A453D7P7 (DDE Tnp4 domain-containing protein); A0A453E0C4 (DDE Tnp4 domain-containing protein); A0A453E8X0 (DDE Tnp4 domain-containing protein); A0A453EFZ1 (Uncharacterized protein); A0A453EMC9 (DDE Tnp4 domain-containing protein); A0A453F438 (Uncharacterized protein); A0A453F7B7 (DDE Tnp4 domain-containing protein); A0A453GMG7 (DDE Tnp4 domain-containing protein); A0A453GWB4 (DDE Tnp4 domain-containing protein); A0A453HBY0 (DDE Tnp4 domain-containing protein); A0A453HIS4 (DDE Tnp4 domain-containing protein); A0A453HWD0 (DDE Tnp4 domain-containing protein); A0A453I2B8 (DDE Tnp4 domain-containing protein); A0A453J1K8 (DDE Tnp4 domain-containing protein); A0A453J7L9 (DDE Tnp4 domain-containing protein); A0A453JC04 (DDE Tnp4 domain-containing protein); A0A453JNE2 (Uncharacterized protein); A0A453JNP2 (Uncharacterized protein); A0A453K441 (DDE Tnp4 domain-containing protein); A0A453LH68 (Uncharacterized protein); A0A453LQX9 (DDE Tnp4 domain-containing protein); A0A453LZ26 (DDE Tnp4 domain-containing protein); A0A453M2W8 (DDE Tnp4 domain-containing protein); A0A453MWS6 (DDE Tnp4 domain-containing protein); A0A453N9E0 (Uncharacterized protein); A0A453NRD9 (DDE Tnp4 domain-containing protein); A0A453NXC3 (DDE Tnp4 domain-containing protein); A0A453NXQ4 (Uncharacterized protein); A0A453PCL5 (Uncharacterized protein); A0A453PM69 (DDE Tnp4 domain-containing protein); A0A453PY58 (DDE Tnp4 domain-containing protein); A0A453QVI6 (DDE Tnp4 domain-containing protein); A0A453R9K9 (DDE Tnp4 domain-containing protein); A0A453RC79 (DDE Tnp4 domain-containing protein); A0A453RWT7 (Uncharacterized protein); A0A453RWU1 (Uncharacterized protein); A0A453S704 (Uncharacterized protein); A0A453T0D9 (Uncharacterized protein)
FCERI mediated MAPK activation: A0A452XLK3 (DDE Tnp4 domain-containing protein); A0A452Y3G2 (Uncharacterized protein); A0A452YGR6 (DDE Tnp4 domain-containing protein); A0A452YLG7 (DDE Tnp4 domain-containing protein); A0A452YXF3 (DDE Tnp4 domain-containing protein); A0A452ZK41 (DDE Tnp4 domain-containing protein); A0A453AN17 (Uncharacterized protein); A0A453ATH5 (DDE Tnp4 domain-containing protein); A0A453BVG3 (Uncharacterized protein); A0A453CW42 (DDE Tnp4 domain-containing protein); A0A453D624 (Uncharacterized protein); A0A453D7P7 (DDE Tnp4 domain-containing protein); A0A453E0C4 (DDE Tnp4 domain-containing protein); A0A453E8X0 (DDE Tnp4 domain-containing protein); A0A453EFZ1 (Uncharacterized protein); A0A453F438 (Uncharacterized protein); A0A453GMG7 (DDE Tnp4 domain-containing protein); A0A453GWB4 (DDE Tnp4 domain-containing protein); A0A453HBY0 (DDE Tnp4 domain-containing protein); A0A453HIS4 (DDE Tnp4 domain-containing protein); A0A453HWD0 (DDE Tnp4 domain-containing protein); A0A453I2B8 (DDE Tnp4 domain-containing protein); A0A453J1K8 (DDE Tnp4 domain-containing protein); A0A453J7L9 (DDE Tnp4 domain-containing protein); A0A453JC04 (DDE Tnp4 domain-containing protein); A0A453JNE2 (Uncharacterized protein); A0A453JNP2 (Uncharacterized protein); A0A453K441 (DDE Tnp4 domain-containing protein); A0A453LH68 (Uncharacterized protein); A0A453LQX9 (DDE Tnp4 domain-containing protein); A0A453M2W8 (DDE Tnp4 domain-containing protein); A0A453MWS6 (DDE Tnp4 domain-containing protein); A0A453N9E0 (Uncharacterized protein); A0A453NRD9 (DDE Tnp4 domain-containing protein); A0A453NXQ4 (Uncharacterized protein); A0A453PCL5 (Uncharacterized protein); A0A453PM69 (DDE Tnp4 domain-containing protein); A0A453QVI6 (DDE Tnp4 domain-containing protein); A0A453R9K9 (DDE Tnp4 domain-containing protein); A0A453RC79 (DDE Tnp4 domain-containing protein); A0A453RWT7 (Uncharacterized protein); A0A453RWU1 (Uncharacterized protein); A0A453S704 (Uncharacterized protein); A0A453T0D9 (Uncharacterized protein)
FCERI mediated MAPK activation: A0A452XLK3 (DDE Tnp4 domain-containing protein); A0A452Y3G2 (Uncharacterized protein); A0A452YXF3 (DDE Tnp4 domain-containing protein); A0A452ZK41 (DDE Tnp4 domain-containing protein); A0A453AN17 (Uncharacterized protein); A0A453ATH5 (DDE Tnp4 domain-containing protein); A0A453BVG3 (Uncharacterized protein); A0A453CW42 (DDE Tnp4 domain-containing protein); A0A453D624 (Uncharacterized protein); A0A453D7P7 (DDE Tnp4 domain-containing protein); A0A453EFZ1 (Uncharacterized protein); A0A453F438 (Uncharacterized protein); A0A453GMG7 (DDE Tnp4 domain-containing protein); A0A453GWB4 (DDE Tnp4 domain-containing protein); A0A453HBY0 (DDE Tnp4 domain-containing protein); A0A453HIS4 (DDE Tnp4 domain-containing protein); A0A453I2B8 (DDE Tnp4 domain-containing protein); A0A453JC04 (DDE Tnp4 domain-containing protein); A0A453JNE2 (Uncharacterized protein); A0A453JNP2 (Uncharacterized protein); A0A453K441 (DDE Tnp4 domain-containing protein); A0A453LH68 (Uncharacterized protein); A0A453LQX9 (DDE Tnp4 domain-containing protein); A0A453M2W8 (DDE Tnp4 domain-containing protein); A0A453MWS6 (DDE Tnp4 domain-containing protein); A0A453N9E0 (Uncharacterized protein); A0A453NRD9 (DDE Tnp4 domain-containing protein); A0A453NXQ4 (Uncharacterized protein); A0A453PCL5 (Uncharacterized protein); A0A453PM69 (DDE Tnp4 domain-containing protein); A0A453QVI6 (DDE Tnp4 domain-containing protein); A0A453R9K9 (DDE Tnp4 domain-containing protein); A0A453RC79 (DDE Tnp4 domain-containing protein); A0A453RWT7 (Uncharacterized protein); A0A453RWU1 (Uncharacterized protein); A0A453S704 (Uncharacterized protein); A0A453T0D9 (Uncharacterized protein)
FCERI mediated MAPK activation: A0A452XLK3 (DDE Tnp4 domain-containing protein); A0A452Y3G2 (Uncharacterized protein); A0A452YXF3 (DDE Tnp4 domain-containing protein); A0A453BVG3 (Uncharacterized protein); A0A453CW42 (DDE Tnp4 domain-containing protein); A0A453D624 (Uncharacterized protein); A0A453D7P7 (DDE Tnp4 domain-containing protein); A0A453EFZ1 (Uncharacterized protein); A0A453F438 (Uncharacterized protein); A0A453GMG7 (DDE Tnp4 domain-containing protein); A0A453GWB4 (DDE Tnp4 domain-containing protein); A0A453HBY0 (DDE Tnp4 domain-containing protein); A0A453HIS4 (DDE Tnp4 domain-containing protein); A0A453I2B8 (DDE Tnp4 domain-containing protein); A0A453JC04 (DDE Tnp4 domain-containing protein); A0A453JNE2 (Uncharacterized protein); A0A453JNP2 (Uncharacterized protein); A0A453LH68 (Uncharacterized protein); A0A453MWS6 (DDE Tnp4 domain-containing protein); A0A453NRD9 (DDE Tnp4 domain-containing protein); A0A453NXQ4 (Uncharacterized protein); A0A453PCL5 (Uncharacterized protein); A0A453PM69 (DDE Tnp4 domain-containing protein); A0A453QVI6 (DDE Tnp4 domain-containing protein); A0A453R9K9 (DDE Tnp4 domain-containing protein); A0A453RC79 (DDE Tnp4 domain-containing protein); A0A453RWT7 (Uncharacterized protein); A0A453RWU1 (Uncharacterized protein); A0A453S704 (Uncharacterized protein); A0A453T0D9 (Uncharacterized protein)
Cytochrome c-like domain, and Respiratory chain complex III: A0A452ZRR2 (DUF1618 domain-containing protein); A0A453B8E0 (F-box domain-containing protein); A0A453BW56 (Cytochrome b-c1 complex subunit Rieske, mitochondrial); A0A453DML6 (Cytochrome c domain-containing protein); A0A453F312 (Cytochrome c oxidase subunit 1); A0A453FFP9 (Uncharacterized protein); A0A453G7M6 (Cytochrome c domain-containing protein); A0A453GHA4 (Cytochrome c domain-containing protein); A0A453HT68 (Uncharacterized protein); A0A453IMT1 (Uncharacterized protein); A0A453LAF9 (Uncharacterized protein); A0A453M636 (Uncharacterized protein); A0A453MJ53 (F-box domain-containing protein); A0A453PNJ5 (DUF1618 domain-containing protein); A0A453QPL4 (RECA_2 domain-containing protein); A0A453RRN0 (Cytochrome c domain-containing protein)
FCERI mediated MAPK activation: A0A452Y3G2 (Uncharacterized protein); A0A452YXF3 (DDE Tnp4 domain-containing protein); A0A453D624 (Uncharacterized protein); A0A453D7P7 (DDE Tnp4 domain-containing protein); A0A453EFZ1 (Uncharacterized protein); A0A453F438 (Uncharacterized protein); A0A453GMG7 (DDE Tnp4 domain-containing protein); A0A453HIS4 (DDE Tnp4 domain-containing protein); A0A453I2B8 (DDE Tnp4 domain-containing protein); A0A453JC04 (DDE Tnp4 domain-containing protein); A0A453JNE2 (Uncharacterized protein); A0A453JNP2 (Uncharacterized protein); A0A453LH68 (Uncharacterized protein); A0A453NRD9 (DDE Tnp4 domain-containing protein); A0A453NXQ4 (Uncharacterized protein); A0A453PCL5 (Uncharacterized protein); A0A453QVI6 (DDE Tnp4 domain-containing protein); A0A453R9K9 (DDE Tnp4 domain-containing protein); A0A453RC79 (DDE Tnp4 domain-containing protein); A0A453RWT7 (Uncharacterized protein); A0A453RWU1 (Uncharacterized protein); A0A453T0D9 (Uncharacterized protein)
FCERI mediated MAPK activation: A0A452Y3G2 (Uncharacterized protein); A0A452YXF3 (DDE Tnp4 domain-containing protein); A0A453D624 (Uncharacterized protein); A0A453D7P7 (DDE Tnp4 domain-containing protein); A0A453F438 (Uncharacterized protein); A0A453I2B8 (DDE Tnp4 domain-containing protein); A0A453JC04 (DDE Tnp4 domain-containing protein); A0A453JNE2 (Uncharacterized protein); A0A453JNP2 (Uncharacterized protein); A0A453LH68 (Uncharacterized protein); A0A453NRD9 (DDE Tnp4 domain-containing protein); A0A453NXQ4 (Uncharacterized protein); A0A453QVI6 (DDE Tnp4 domain-containing protein); A0A453R9K9 (DDE Tnp4 domain-containing protein); A0A453RWT7 (Uncharacterized protein); A0A453RWU1 (Uncharacterized protein); A0A453T0D9 (Uncharacterized protein)
FCERI mediated MAPK activation: A0A452Y3G2 (Uncharacterized protein); A0A452YXF3 (DDE Tnp4 domain-containing protein); A0A453D624 (Uncharacterized protein); A0A453F438 (Uncharacterized protein); A0A453I2B8 (DDE Tnp4 domain-containing protein); A0A453JC04 (DDE Tnp4 domain-containing protein); A0A453JNP2 (Uncharacterized protein); A0A453NXQ4 (Uncharacterized protein); A0A453QVI6 (DDE Tnp4 domain-containing protein); A0A453R9K9 (DDE Tnp4 domain-containing protein); A0A453RWT7 (Uncharacterized protein); A0A453RWU1 (Uncharacterized protein)
FCERI mediated MAPK activation: A0A452YXF3 (DDE Tnp4 domain-containing protein); A0A453D624 (Uncharacterized protein); A0A453F438 (Uncharacterized protein); A0A453NXQ4 (Uncharacterized protein); A0A453QVI6 (DDE Tnp4 domain-containing protein); A0A453R9K9 (DDE Tnp4 domain-containing protein); A0A453RWU1 (Uncharacterized protein)
Respiratory chain complex III, and Cytochrome c: A0A452ZRR2 (DUF1618 domain-containing protein); A0A453DML6 (Cytochrome c domain-containing protein); A0A453F312 (Cytochrome c oxidase subunit 1); A0A453FFP9 (Uncharacterized protein); A0A453GHA4 (Cytochrome c domain-containing protein); A0A453HT68 (Uncharacterized protein); A0A453IMT1 (Uncharacterized protein); A0A453LAF9 (Uncharacterized protein); A0A453M636 (Uncharacterized protein); A0A453MJ53 (F-box domain-containing protein); A0A453PNJ5 (DUF1618 domain-containing protein)
FCERI mediated MAPK activation: A0A452Y3G2 (Uncharacterized protein); A0A453I2B8 (DDE Tnp4 domain-containing protein); A0A453JC04 (DDE Tnp4 domain-containing protein); A0A453JNP2 (Uncharacterized protein); A0A453RWT7 (Uncharacterized protein)
Cytochrome c1, and Mitochondrial respiratory chain complex III: A0A453GHA4 (Cytochrome c domain-containing protein); A0A453IMT1 (Uncharacterized protein); A0A453LAF9 (Uncharacterized protein); A0A453M636 (Uncharacterized protein); A0A453PNJ5 (DUF1618 domain-containing protein)
DDE transposase sub-family, and FCERI mediated MAPK activation: A0A453EFZ1 (Uncharacterized protein); A0A453GMG7 (DDE Tnp4 domain-containing protein); A0A453HIS4 (DDE Tnp4 domain-containing protein); A0A453PCL5 (Uncharacterized protein); A0A453RC79 (DDE Tnp4 domain-containing protein)
Harbinger transposase-derived nuclease domain, and FCERI mediated MAPK activation: A0A452XLK3 (DDE Tnp4 domain-containing protein); A0A453BVG3 (Uncharacterized protein); A0A453GWB4 (DDE Tnp4 domain-containing protein); A0A453PM69 (DDE Tnp4 domain-containing protein); A0A453S704 (Uncharacterized protein)
FCERI mediated MAPK activation: A0A453E5W2 (Uncharacterized protein); A0A453GBV2 (Uncharacterized protein); A0A453HEG9 (Myb_DNA-bind_3 domain-containing protein); A0A453JNQ9 (Uncharacterized protein); A0A453RGW2 (DDE Tnp4 domain-containing protein)
DDE transposase sub-family, and FCERI mediated MAPK activation: A0A452ZNG9 (Uncharacterized protein); A0A453ATZ8 (DDE Tnp4 domain-containing protein); A0A453FQ14 (DDE Tnp4 domain-containing protein); A0A453K491 (Uncharacterized protein); A0A453T1A5 (Uncharacterized protein)
Myb/SANT-like domain, and Harbinger transposase-derived nuclease domain: A0A452XEY1 (Myb_DNA-bind_3 domain-containing protein); A0A452XT37 (DDE Tnp4 domain-containing protein); A0A452XZP2 (DDE Tnp4 domain-containing protein); A0A453B113 (Myb_DNA-bind_3 domain-containing protein); A0A453EKJ4 (DDE Tnp4 domain-containing protein); A0A453ERY7 (Myb_DNA-bind_3 domain-containing protein); A0A453IQU7 (DDE Tnp4 domain-containing protein); A0A453LI96 (Myb_DNA-bind_3 domain-containing protein); A0A453ME78 (DDE Tnp4 domain-containing protein); A0A453NGE8 (Myb_DNA-bind_3 domain-containing protein); A0A453QAN6 (DDE Tnp4 domain-containing protein); A0A453RVH0 (DDE Tnp4 domain-containing protein)
Myb/SANT-like domain, and Harbinger transposase-derived nuclease domain: A0A453B113 (Myb_DNA-bind_3 domain-containing protein); A0A453ERY7 (Myb_DNA-bind_3 domain-containing protein); A0A453IQU7 (DDE Tnp4 domain-containing protein); A0A453LI96 (Myb_DNA-bind_3 domain-containing protein); A0A453NGE8 (Myb_DNA-bind_3 domain-containing protein); A0A453QAN6 (DDE Tnp4 domain-containing protein); A0A453RVH0 (DDE Tnp4 domain-containing protein)
Mixed, incl. Serine protease inhibitor, and Phylloplanin-like: A0A452XKW0 (BOWMAN_BIRK domain-containing protein); A0A452XKZ7 (BOWMAN_BIRK domain-containing protein); A0A452XL14 (BOWMAN_BIRK domain-containing protein); A0A452XL16 (BOWMAN_BIRK domain-containing protein); A0A452XL32 (BOWMAN_BIRK domain-containing protein); A0A452XL52 (BOWMAN_BIRK domain-containing protein); A0A453AQ01 (Uncharacterized protein); A0A453B9G6 (Uncharacterized protein); A0A453CPS6 (Uncharacterized protein); A0A453D2S3 (Uncharacterized protein); A0A453D826 (Uncharacterized protein); A0A453D841 (Uncharacterized protein); A0A453D896 (Uncharacterized protein); A0A453D8A1 (Uncharacterized protein); A0A453DNL2 (PMEI domain-containing protein); A0A453DNN7 (PMEI domain-containing protein); A0A453DV14 (Reticulon-like protein); A0A453DW74 (PMEI domain-containing protein); A0A453ESI6 (RING-type domain-containing protein); A0A453GX29 (PMEI domain-containing protein); A0A453HJ97 (PMEI domain-containing protein); A0A453IHT8 (HVA22-like protein); A0A453MAD4 (BOWMAN_BIRK domain-containing protein); A0A453PKZ3 (Uncharacterized protein); A0A453PUP1 (Uncharacterized protein); A0A453QEW9 (Uncharacterized protein)
Serine protease inhibitor, and Endoplasmic reticulum tubular network organization: A0A452XKW0 (BOWMAN_BIRK domain-containing protein); A0A452XKZ7 (BOWMAN_BIRK domain-containing protein); A0A452XL14 (BOWMAN_BIRK domain-containing protein); A0A452XL16 (BOWMAN_BIRK domain-containing protein); A0A452XL32 (BOWMAN_BIRK domain-containing protein); A0A452XL52 (BOWMAN_BIRK domain-containing protein); A0A453ESI6 (RING-type domain-containing protein); A0A453IHT8 (HVA22-like protein); A0A453MAD4 (BOWMAN_BIRK domain-containing protein); A0A453QEW9 (Uncharacterized protein)
Serine protease inhibitor, and Endoplasmic reticulum tubular network organization: A0A452XL32 (BOWMAN_BIRK domain-containing protein); A0A452XL52 (BOWMAN_BIRK domain-containing protein); A0A453ESI6 (RING-type domain-containing protein); A0A453IHT8 (HVA22-like protein); A0A453MAD4 (BOWMAN_BIRK domain-containing protein)
Mixed, incl. Phylloplanin-like, and Putative cell wall protein: A0A453AQ01 (Uncharacterized protein); A0A453B9G6 (Uncharacterized protein); A0A453CPS6 (Uncharacterized protein); A0A453D2S3 (Uncharacterized protein); A0A453DNL2 (PMEI domain-containing protein); A0A453DNN7 (PMEI domain-containing protein); A0A453DV14 (Reticulon-like protein); A0A453DW74 (PMEI domain-containing protein); A0A453GX29 (PMEI domain-containing protein); A0A453HJ97 (PMEI domain-containing protein); A0A453PKZ3 (Uncharacterized protein); A0A453PUP1 (Uncharacterized protein)
Putative cell wall protein, and Pectinesterase inhibitor, plant: A0A453B9G6 (Uncharacterized protein); A0A453CPS6 (Uncharacterized protein); A0A453DNL2 (PMEI domain-containing protein); A0A453HJ97 (PMEI domain-containing protein); A0A453PKZ3 (Uncharacterized protein)
Phylloplanin-like, and Cell tip: A0A453AQ01 (Uncharacterized protein); A0A453D2S3 (Uncharacterized protein); A0A453DV14 (Reticulon-like protein); A0A453GX29 (PMEI domain-containing protein); A0A453PUP1 (Uncharacterized protein)
Cytochrome c-like domain, and Ubiquinol cytochrome reductase transmembrane region: A0A453B8E0 (F-box domain-containing protein); A0A453BW56 (Cytochrome b-c1 complex subunit Rieske, mitochondrial); A0A453G7M6 (Cytochrome c domain-containing protein); A0A453QPL4 (RECA_2 domain-containing protein); A0A453RRN0 (Cytochrome c domain-containing protein)
Uncharacterised protein family Ycf68, and Chloroplast: A0A452XCV0 (Uncharacterized protein); A0A452XD51 (Uncharacterized protein); A0A452XDH1 (Uncharacterized protein); A0A452XDR3 (Uncharacterized protein); A0A452XDW4 (Uncharacterized protein); A0A452XUR9 (Uncharacterized protein); A0A452YMC4 (Uncharacterized protein); A0A452YMG3 (Uncharacterized protein); A0A453BJQ3 (Uncharacterized protein); A0A453C1I7 (Uncharacterized protein); A0A453CQC4 (Uncharacterized protein); A0A453H6Q2 (Uncharacterized protein); A0A453HNB5 (Uncharacterized protein); A0A453I0L1 (Uncharacterized protein); A0A453J5B4 (Uncharacterized protein); A0A453LHU6 (Uncharacterized protein); A0A453LHV1 (Uncharacterized protein); A0A453LHX0 (Uncharacterized protein); A0A453LI82 (Uncharacterized protein); A0A453LI88 (Uncharacterized protein); A0A453N8S6 (Uncharacterized protein); A0A453NNJ2 (Uncharacterized protein); A0A453NT78 (Uncharacterized protein); A0A453NTI3 (Uncharacterized protein); A0A453QW84 (Uncharacterized protein); A0A453S236 (Uncharacterized protein); A0A453T350 (Uncharacterized protein)
Uncharacterised protein family Ycf68, and Chloroplast: A0A452XD51 (Uncharacterized protein); A0A452XDH1 (Uncharacterized protein); A0A452XUR9 (Uncharacterized protein); A0A452YMC4 (Uncharacterized protein); A0A453BJQ3 (Uncharacterized protein); A0A453C1I7 (Uncharacterized protein); A0A453HNB5 (Uncharacterized protein); A0A453J5B4 (Uncharacterized protein); A0A453LHU6 (Uncharacterized protein); A0A453LI82 (Uncharacterized protein); A0A453LI88 (Uncharacterized protein); A0A453N8S6 (Uncharacterized protein); A0A453NTI3 (Uncharacterized protein); A0A453QW84 (Uncharacterized protein); A0A453T350 (Uncharacterized protein)
Mostly uncharacterized, incl. Uncharacterised protein family Ycf68: A0A452XCV0 (Uncharacterized protein); A0A452XDW4 (Uncharacterized protein); A0A453CQC4 (Uncharacterized protein); A0A453H6Q2 (Uncharacterized protein); A0A453I0L1 (Uncharacterized protein); A0A453LHV1 (Uncharacterized protein); A0A453LHX0 (Uncharacterized protein); A0A453NNJ2 (Uncharacterized protein); A0A453NT78 (Uncharacterized protein); A0A453S236 (Uncharacterized protein)
